A KEGG organism pathway
Organism: Abiotrophia defectiva (Prokaryotes > Bacteria > Bacilli > Abiotrophia)
Projected from a reference pathway through KEGG orthologs, so not all of it need apply to this organism.
Only part of this genome's gene assignments is listed here.

## Reaction sequence 1 (genes listed for only part of it)
Step 1: Malonyl-[acyl-carrier protein] => Malonyl-[acp] methyl ester. Reaction R09543.
Step 2: Malonyl-[acp] methyl ester => 3-Ketoglutaryl-[acp] methyl ester. Malonyl-[acp] methyl ester + Malonyl-[acyl-carrier protein] <=> 3-Ketoglutaryl-[acp] methyl ester + CO2 + Acyl-carrier protein (R10115, EC 2.3.1.179). Catalysed by 3-oxoacyl-[acyl-carrier-protein] synthase II: fabF (FOC79_07215).
Step 3: 3-Ketoglutaryl-[acp] methyl ester => 3-Hydroxyglutaryl-[acp] methyl ester. 3-Ketoglutaryl-[acp] methyl ester + NADPH + H+ <=> 3-Hydroxyglutaryl-[acp] methyl ester + NADP+ (R10116, EC 1.1.1.100). Catalysed by 3-oxoacyl-[acyl-carrier protein] reductase: fabG (FOC79_07210).
Step 4: 3-Hydroxyglutaryl-[acp] methyl ester => Enoylglutaryl-[acp] methyl ester. 3-Hydroxyglutaryl-[acp] methyl ester <=> Enoylglutaryl-[acp] methyl ester + H2O (R10117, EC 4.2.1.59). Catalysed by 3-hydroxyacyl-[acyl-carrier-protein] dehydratase: fabZ (FOC79_07225).
Step 5: Enoylglutaryl-[acp] methyl ester => Glutaryl-[acp] methyl ester. Reaction R10118.
Step 6: Glutaryl-[acp] methyl ester => 3-Ketopimeloyl-[acp] methyl ester. Glutaryl-[acp] methyl ester + Malonyl-[acyl-carrier protein] <=> 3-Ketopimeloyl-[acp] methyl ester + CO2 + Acyl-carrier protein (R10119, EC 2.3.1.179). Catalysed by 3-oxoacyl-[acyl-carrier-protein] synthase II: fabF.
Step 7: 3-Ketopimeloyl-[acp] methyl ester => 3-Hydroxypimeloyl-[acp] methyl ester. 3-Ketopimeloyl-[acp] methyl ester + NADPH + H+ <=> 3-Hydroxypimeloyl-[acp] methyl ester + NADP+ (R10120, EC 1.1.1.100). Catalysed by 3-oxoacyl-[acyl-carrier protein] reductase: fabG.
Step 8: 3-Hydroxypimeloyl-[acp] methyl ester => Enoylpimeloyl-[acp] methyl ester. 3-Hydroxypimeloyl-[acp] methyl ester <=> Enoylpimeloyl-[acp] methyl ester + H2O (R10121, EC 4.2.1.59). Catalysed by 3-hydroxyacyl-[acyl-carrier-protein] dehydratase: fabZ.
Step 9: Enoylpimeloyl-[acp] methyl ester => Pimeloyl-[acyl-carrier protein] methyl ester. Reaction R10122.
Step 10: Pimeloyl-[acyl-carrier protein] methyl ester => Pimeloyl-[acyl-carrier protein]. Reaction R09725.

## Further reactions
Biotin => Biotinyl-5'-AMP. ATP + Biotin <=> Diphosphate + Biotinyl-5'-AMP (R01074, EC 6.3.4.15). Catalysed by BirA family transcriptional regulator, biotin operon repressor / biotin---[acetyl-CoA-carboxylase] ligase: FOC79_03910.
Biotinyl-5'-AMP => Holo-[carboxylase]. Biotinyl-5'-AMP + Apo-[carboxylase] <=> AMP + Holo-[carboxylase] (R05145, EC 6.3.4.15). Catalysed by BirA family transcriptional regulator, biotin operon repressor / biotin---[acetyl-CoA-carboxylase] ligase: FOC79_03910.

The pathway described above: Biotin metabolism - Abiotrophia defectiva
KEGG pathway adc00780
Class: Metabolism > Metabolism of cofactors and vitamins

Biotin (vitamin H or vitamin B7) is the essential cofactor of biotin-dependent carboxylases, such as pyruvate carboxylase and acetyl-CoA carboxylase. Mammals cannot synthesize biotin, while in bacteria, fungi, and plants it is synthesized from pimelate thioester through different pathways. In E. coli and many organisms, pimelate thioester is derived from malonyl-ACP. The pathway starts with the methylation to malonyl-ACP methyl ester, followed by the fatty acid chain elongation cycle to form pimeloyl-ACP methyl ester, which is then demethylated to form pimeloyl-ACP. Pimeloyl-ACP is converted to biotin through the final four steps in the biotin bicyclic ring assembly, which are conserved among biotin-producing organisms. In B. subtilis, biotin is derived from pimeloyl-ACP formed by oxidative cleavage of long-chain acyl-ACPs. Some bacteria synthesize biotin from pimeloyl-CoA derived from pimelate. Biotin is covalently attached to biotin-dependent carboxylase by biotin protein ligase, also known as holocarboxylase synthase in mammals, to form an active holocarboxylase. After degradation of the biotinylated carboxylase into biocytin, it is further degraded by biotinidase to release free biotin, which is recycled in holocarboxylase synthesis. Biotin is catabolized by beta-oxidation of the valeric acid side chain or oxidation of sulfur in the heterocyclic ring.
